Organism: Mus musculus (translated from human by orthology)
Evidence: text mining, prediction, high-throughput screens or automatic expansion of pathway diagrams; not curated as such by hand

Text-mined or predicted regulation:
- Pkdcc (Extracellular tyrosine-protein kinase PKDCC) acts on [this gene product] [REACH; PMID 25862977]
- Hif1a (Hypoxia-inducible factor 1-alpha) induces transcription of [this gene product] [GEREDB; PMID 17335808, 18588890, 20102637]
- Rara (Retinoic acid receptor alpha) induces transcription of [this gene product] [ExTRI, GEREDB; PMID 10415749, 15246741, 1682056]
- Spi1 (Transcription factor PU.1) represses transcription of [this gene product] [ExTRI, GEREDB; PMID 14688368, 17030072, 9178763]
- Ahr induces transcription of [this gene product] [ExTRI, GEREDB; PMID 15075337, 19755661]
- Ar (Androgen receptor) represses transcription of [this gene product] [ExTRI, GEREDB; PMID 17636177, 8798622]
- Hr induces transcription of [this gene product] [ExTRI; PMID 22314224, 23684955]
- Kat7 (Histone acetyltransferase KAT7) induces transcription of [this gene product] [ExTRI; PMID 11502752, 16569638]
- Atf2 (Cyclic AMP-dependent transcription factor ATF-2) induces transcription of [this gene product] [ExTRI; PMID 11156425]
- Bcl3 (B-cell lymphoma 3 protein homolog) induces transcription of [this gene product] [ExTRI; PMID 12483727]
- Cebpg (CCAAT/enhancer-binding protein gamma) induces transcription of [this gene product] [ExTRI; PMID 16453302]
- Egr1 (Early growth response protein 1) induces transcription of [this gene product] [ExTRI; PMID 20395449]
- Ehf (ETS homologous factor) represses transcription of [this gene product] [ExTRI, GEREDB; PMID 12444029]
- Elf2 (ETS-related transcription factor Elf-2) induces transcription of [this gene product] [ExTRI; PMID 10913304]
- Esr1 (Estrogen receptor) induces transcription of [this gene product] [ExTRI; PMID 18508261]
- Esr2 (Estrogen receptor beta) induces transcription of [this gene product] [ExTRI; PMID 18358246]
- Ewsr1 induces transcription of [this gene product] [ExTRI; PMID 14550555]
- Foxn1 (Forkhead box protein N1) induces transcription of [this gene product] [ExTRI; PMID 21056989]
- Foxo1 (Forkhead box protein O1) induces transcription of [this gene product] [GEREDB; PMID 19675556]
- Hopx (Homeodomain-only protein) induces transcription of [this gene product] [ExTRI; PMID 10913304]
- Junb (Transcription factor JunB) induces transcription of [this gene product] [ExTRI, GEREDB; PMID 9178763]
- Myb induces transcription of [this gene product] [ExTRI; PMID 22439866]
- Ncor2 represses transcription of [this gene product] [ExTRI, GEREDB; PMID 9266828]
- Nr2c2 (Nuclear receptor subfamily 2 group C member 2) induces transcription of [this gene product] [ExTRI; PMID 11259586]
- Nr4a1 (Nuclear receptor subfamily 4 group A member 1) represses transcription of [this gene product] [GEREDB; PMID 20189954]
- Sp1 induces transcription of [this gene product] [ExTRI; PMID 12538496]
- Tcf7l2 induces transcription of [this gene product] [TFactS, DoRothEA confidence D; PMID 12384519]
- Thra (Thyroid hormone receptor alpha) represses transcription of [this gene product] [ExTRI, GEREDB; PMID 1682056]
- Zbtb33 (Transcriptional regulator Kaiso) induces transcription of [this gene product] [ExTRI; PMID 21554891]
- Transcription factors without a cited paper, each regulates transcription of [this gene product]: Ctcf, Stat1, Tfap2c [PAZAR, DoRothEA confidence D]; Gata2 [ENCODE-proximal, PAZAR, DoRothEA confidence D]

Target: Mmp1a
Identifier: Q9EPL5
Protein name: Interstitial collagenase A